Nucleotide metabolism > pyrimidines > phosphotransfers > plastidial UMP kinase (PUMPKIN)
Fragaria vesca, MapMan bin assignment (PLAZA 5.0)

Identifier: 6.2.3.2
Parent bin: Nucleotide metabolism > pyrimidines > phosphotransfers

Genes assigned to this bin (1):
- FvH4_1g24030
